# Linoleic acid metabolism - Oryza glaberrima (African rice)
KEGG pathway ogl00591
Organism: Oryza glaberrima (African rice) (Eukaryotes > Plants > Monocots > Grass family)
The steps and any description are KEGG's general ones. This genome's genes are matched to them by orthology.
Class: Metabolism > Lipid metabolism

Reactions
* Phosphatidylcholine => Linoleate. Phosphatidylcholine + H2O <=> 1-Acyl-sn-glycero-3-phosphocholine + Linoleate (R07064, EC 3.1.1.4). Catalysed by secretory phospholipase A2: 127765598; TAG lipase / steryl ester hydrolase / phospholipase A2 / LPA acyltransferase: 127766754, 127783538.
* Linoleate => (9Z,11E)-(13S)-13-Hydroperoxyoctadeca-9,11-dienoic acid. Linoleate + Oxygen <=> (9Z,11E)-(13S)-13-Hydroperoxyoctadeca-9,11-dienoic acid (R03626, EC 1.13.11.12). Catalysed by lipoxygenase: 127756388, 127756466, 127764142, 127768443, 127771945, 127774878, 127781268, 127781456.
* Linoleate => 9(S)-HPODE. Linoleate + Oxygen <=> 9(S)-HPODE (R07057, EC 1.13.11.58). Catalysed by linoleate 9S-lipoxygenase: 127766496, 127768470, 127768471, 127768645.
